EMBL GEMs Simkania negevensis Z: Transport, Inner Membrane
Organism: Simkania negevensis Z
67 reactions and 20 genes.
The model file names no subsystems; reactions are grouped by the subsystem or pathway that their identifiers have in BiGG, VMH, KEGG or MetaCyc, so a group may be only a fragment of its pathway.

- 2-Acyl-sn-glycero-3-phosphoethanolamine (n-C12:0) [periplasm] => 2-Acyl-sn-glycero-3-phosphoethanolamine (n-C12:0) [cytosol]. 2-Acyl-sn-glycero-3-phosphoethanolamine (n-C12:0) transporter via facilitated diffusion (periplasm), no gene assigned.
- 2-Acyl-sn-glycero-3-phosphoethanolamine (n-C14:0) [periplasm] => 2-Acyl-sn-glycero-3-phosphoethanolamine (n-C14:0) [cytosol]. 2-Acyl-sn-glycero-3-phosphoethanolamine (n-C14:0) transporter via facilitated diffusion (periplasm), no gene assigned.
- 2-Acyl-sn-glycero-3-phosphoethanolamine (n-C14:1) [periplasm] => 2-Acyl-sn-glycero-3-phosphoethanolamine (n-C14:1) [cytosol]. 2-Acyl-sn-glycero-3-phosphoethanolamine (n-C14:1) transporter via facilitated diffusion (periplasm), no gene assigned.
- 2-Acyl-sn-glycero-3-phosphoethanolamine (n-C16:0) [periplasm] => 2-Acyl-sn-glycero-3-phosphoethanolamine (n-C16:0) [cytosol]. 2-Acyl-sn-glycero-3-phosphoethanolamine (n-C16:0) transporter via facilitated diffusion (periplasm), no gene assigned.
- 2-Acyl-sn-glycero-3-phosphoethanolamine (n-C16:1) [periplasm] => 2-Acyl-sn-glycero-3-phosphoethanolamine (n-C16:1) [cytosol]. 2-Acyl-sn-glycero-3-phosphoethanolamine (n-C16:1) transporter via facilitated diffusion (periplasm), no gene assigned.
- 2-Acyl-sn-glycero-3-phosphoethanolamine (n-C18:1) [periplasm] => 2-Acyl-sn-glycero-3-phosphoethanolamine (n-C18:1) [cytosol]. 2-Acyl-sn-glycero-3-phosphoethanolamine (n-C18:1) transporter via facilitated diffusion (periplasm), no gene assigned.
- 2-Acyl-sn-glycero-3-phosphoglycerol (n-C12:0) [periplasm] => 2-Acyl-sn-glycero-3-phosphoglycerol (n-C12:0) [cytosol]. 2-Acyl-sn-glycero-3-phosphoglycerol (n-C12:0) transporter via facilitated diffusion (periplasm), no gene assigned.
- 2-Acyl-sn-glycero-3-phosphoglycerol (n-C14:0) [periplasm] => 2-Acyl-sn-glycero-3-phosphoglycerol (n-C14:0) [cytosol]. 2-Acyl-sn-glycero-3-phosphoglycerol (n-C14:0) transporter via facilitated diffusion (periplasm), no gene assigned.
- 2-Acyl-sn-glycero-3-phosphoglycerol (n-C14:1) [periplasm] => 2-Acyl-sn-glycero-3-phosphoglycerol (n-C14:1) [cytosol]. 2-Acyl-sn-glycero-3-phosphoglycerol (n-C14:1) transporter via facilitated diffusion (periplasm), no gene assigned.
- 2-Acyl-sn-glycero-3-phosphoglycerol (n-C16:0) [periplasm] => 2-Acyl-sn-glycero-3-phosphoglycerol (n-C16:0) [cytosol]. 2-Acyl-sn-glycero-3-phosphoglycerol (n-C16:0) transporter via facilitated diffusion (periplasm), no gene assigned.
- 2-Acyl-sn-glycero-3-phosphoglycerol (n-C16:1) [periplasm] => 2-Acyl-sn-glycero-3-phosphoglycerol (n-C16:1) [cytosol]. 2-Acyl-sn-glycero-3-phosphoglycerol (n-C16:1) transporter via facilitated diffusion (periplasm), no gene assigned.
- 2-Acyl-sn-glycero-3-phosphoglycerol (n-C18:0) [periplasm] => 2-Acyl-sn-glycero-3-phosphoglycerol (n-C18:0) [cytosol]. 2-Acyl-sn-glycero-3-phosphoglycerol (n-C18:0) transporter via facilitated diffusion (periplasm), no gene assigned.
- 2-Acyl-sn-glycero-3-phosphoglycerol (n-C18:1) [periplasm] => 2-Acyl-sn-glycero-3-phosphoglycerol (n-C18:1) [cytosol]. 2-Acyl-sn-glycero-3-phosphoglycerol (n-C18:1) transporter via facilitated diffusion (periplasm), no gene assigned.
- H+ [periplasm] + 4-Hydroxyphenylacetate [periplasm] => H+ [cytosol] + 4-Hydroxyphenylacetate [cytosol]. 4 hydroxyphenylacetate transport in via proton symport periplasm, encoded by WP_053225326.1.
- Aminoimidazole-riboside [periplasm] <=> Aminoimidazole-riboside [cytosol]. Aminoimidazole riboside facilitated transport periplasm, no gene assigned.
- L-Arabinose [periplasm] + H+ [periplasm] <=> L-Arabinose [cytosol] + H+ [cytosol]. L-arabinose transport via proton symport (periplasm), encoded by WP_079891520.1.
- Agmatine [cytosol] + L-Arginine [periplasm] <=> L-Arginine [cytosol] + Agmatine [periplasm]. Arginine/agmatine antiport (periplasm), encoded by WP_013943573.1.
- L-Aspartate [periplasm] + H+ [periplasm] => L-Aspartate [cytosol] + H+ [cytosol]. L-aspartate transport in via proton symport (periplasm), encoded by WP_013942708.1 or WP_013942712.1 or WP_013943375.1.
- ATP [cytosol] + H2O [cytosol] + Calcium [periplasm] => ADP [cytosol] + Calcium [cytosol] + H+ [cytosol] + Phosphate [cytosol]. Calcium transport via ABC system (periplasm) (EC 3.6.3.8), encoded by WP_013943635.1.
- CO2 [periplasm] <=> CO2 [cytosol]. CO2 transporter via diffusion (periplasm), spontaneous (no gene).
- D-Carnitine [periplasm] + H+ [periplasm] <=> D-Carnitine [cytosol] + H+ [cytosol]. D-carnitine outward transport (H+ antiport), encoded by WP_013942990.1.
- L-Carnitine [periplasm] + H+ [periplasm] <=> L-Carnitine [cytosol] + H+ [cytosol]. L-carnitine outward transport (H+ antiport), encoded by WP_013942990.1.
- D-Alanine [periplasm] + H+ [periplasm] => D-Alanine [cytosol] + H+ [cytosol]. D-alanine transport in via proton symport (periplasm), no gene assigned.
- GTP [cytosol] + H2O [cytosol] + Fe3+ [periplasm] => Fe3+ [cytosol] + GDP [cytosol] + H+ [cytosol] + Phosphate [cytosol]. Iron (III) transport via ABC system (GTP) (periplasm), no gene assigned.
- ATP [cytosol] + Enterochelin [cytosol] + H2O [cytosol] => ADP [cytosol] + H+ [cytosol] + Phosphate [cytosol] + Enterochelin [periplasm]. Enterochelin transport2 via ABC system periplasm, encoded by WP_013943273.1.
- D-Galactose [periplasm] + H+ [periplasm] => D-Galactose [cytosol] + H+ [cytosol]. D-galactose transport in via proton symport (periplasm), encoded by WP_079891520.1.
- D-Glucose [periplasm] + H+ [periplasm] => D-Glucose [cytosol] + H+ [cytosol]. D-glucose transport in via proton symport (periplasm), encoded by WP_079891520.1.
- 4-Aminobutanoate [cytosol] + L-Glutamate [periplasm] <=> L-Glutamate [cytosol] + 4-Aminobutanoate [periplasm]. 4-aminobutyrate/glutamate antiport (periplasm), encoded by WP_013943325.1.
- L-Glutamate [periplasm] + H+ [periplasm] <=> L-Glutamate [cytosol] + H+ [cytosol]. L-glutamate transport via proton symport, reversible (periplasm), encoded by WP_013942708.1 or WP_013942712.1 or WP_013943375.1.
- Phosphate [cytosol] + Glycerol 3-phosphate [periplasm] => Glycerol 3-phosphate [cytosol] + Phosphate [periplasm]. Glycerol-3-phosphate : phosphate antiporter (periplasm), encoded by WP_013944504.1.
- (R)-Glycerate [periplasm] + H+ [periplasm] <=> (R)-Glycerate [cytosol] + H+ [cytosol]. D-glycerate transport via proton symport, reversible (periplasm), encoded by WP_013942868.1 or WP_013943009.1 or WP_013943610.1 or WP_013943680.1.
- Glycerol [cytosol] <=> Glycerol [periplasm]. Glycerol transport via channel (periplasm), spontaneous (no gene).
- ATP [cytosol] + Reduced glutathione [cytosol] + H2O [cytosol] => ADP [cytosol] + H+ [cytosol] + Phosphate [cytosol] + Reduced glutathione [periplasm]. Glutathione export via ABC system (cytoplasm to periplasm), encoded by WP_013943273.1.
- H2O [periplasm] <=> H2O [cytosol]. H2O transport via diffusion (periplasm), encoded by WP_013943073.1 (can also be spontaneous).
- ATP [cytosol] + H2O [cytosol] + KDO(2)-lipid IV(A) [cytosol] => ADP [cytosol] + H+ [cytosol] + Phosphate [cytosol] + KDO(2)-lipid IV(A) [periplasm]. KDO(2)-lipid IV A transport via ABC system (periplasm), encoded by WP_013943146.1.
- ATP [cytosol] + H2O [cytosol] + L-Methionine [periplasm] => ADP [cytosol] + H+ [cytosol] + L-Methionine [cytosol] + Phosphate [cytosol]. L-methionine transport via ABC system (periplasm), no gene assigned.
- ATP [cytosol] + H2O [cytosol] + 1,2-ditetradecanoyl-sn-glycerol 3-phosphate [cytosol] => ADP [cytosol] + H+ [cytosol] + Phosphate [cytosol] + 1,2-ditetradecanoyl-sn-glycerol 3-phosphate [periplasm]. Phosphatidate transport via ABC system (n-C14:0, periplasm), encoded by WP_013943146.1 or WP_079891556.1.
- ATP [cytosol] + H2O [cytosol] + Phosphatidylethanolamine (didodecanoyl, n-C12:0) [cytosol] => ADP [cytosol] + H+ [cytosol] + Phosphate [cytosol] + Phosphatidylethanolamine (didodecanoyl, n-C12:0) [periplasm]. Phosphatidylethanolamine transport via ABC system (n-C12:0, periplasm), encoded by WP_013943146.1 or WP_079891556.1.
- ATP [cytosol] + H2O [cytosol] + Phosphatidylethanolamine (ditetradecanoyl, n-C14:0) [cytosol] => ADP [cytosol] + H+ [cytosol] + Phosphate [cytosol] + Phosphatidylethanolamine (ditetradecanoyl, n-C14:0) [periplasm]. Phosphatidylethanolamine transport via ABC system (n-C14:0, periplasm), encoded by WP_013943146.1 or WP_079891556.1.
- ATP [cytosol] + H2O [cytosol] + Phosphatidylethanolamine (ditetradec-7-enoyl, n-C14:1) [cytosol] => ADP [cytosol] + H+ [cytosol] + Phosphate [cytosol] + Phosphatidylethanolamine (ditetradec-7-enoyl, n-C14:1) [periplasm]. Phosphatidylethanolamine transport via ABC system (n-C14:1, periplasm), encoded by WP_013943146.1 or WP_079891556.1.
- ATP [cytosol] + H2O [cytosol] + Phosphatidylethanolamine (dihexadecanoyl, n-C16:0) [cytosol] => ADP [cytosol] + H+ [cytosol] + Phosphate [cytosol] + Phosphatidylethanolamine (dihexadecanoyl, n-C16:0) [periplasm]. Phosphatidylethanolamine transport via ABC system (n-C16:0, periplasm), encoded by WP_013943146.1 or WP_079891556.1.
- ATP [cytosol] + H2O [cytosol] + Phosphatidylethanolamine (dihexadec-9enoyl, n-C16:1) [cytosol] => ADP [cytosol] + H+ [cytosol] + Phosphate [cytosol] + Phosphatidylethanolamine (dihexadec-9enoyl, n-C16:1) [periplasm]. Phosphatidylethanolamine transport via ABC system (n-C16:1, periplasm), encoded by WP_013943146.1 or WP_079891556.1.
- ATP [cytosol] + H2O [cytosol] + Phosphatidylethanolamine (dioctadecanoyl, n-C18:0) [cytosol] => ADP [cytosol] + H+ [cytosol] + Phosphate [cytosol] + Phosphatidylethanolamine (dioctadecanoyl, n-C18:0) [periplasm]. Phosphatidylethanolamine transport via ABC system (n-C18:0, periplasm), encoded by WP_013943146.1 or WP_079891556.1.
- ATP [cytosol] + H2O [cytosol] + Phosphatidylethanolamine (dioctadec-11-enoyl, n-C18:1) [cytosol] => ADP [cytosol] + H+ [cytosol] + Phosphate [cytosol] + Phosphatidylethanolamine (dioctadec-11-enoyl, n-C18:1) [periplasm]. Phosphatidylethanolamine transport via ABC system (n-C18:1, periplasm), encoded by WP_013943146.1 or WP_079891556.1.
- ATP [cytosol] + H2O [cytosol] + Phosphatidylglycerol (didodecanoyl, n-C12:0) [cytosol] => ADP [cytosol] + H+ [cytosol] + Phosphate [cytosol] + Phosphatidylglycerol (didodecanoyl, n-C12:0) [periplasm]. Phosphatidylglycerol transport via ABC system (n-C12:0, periplasm), encoded by WP_013943146.1 or WP_079891556.1.
- ATP [cytosol] + H2O [cytosol] + Phosphatidylglycerol (ditetradecanoyl, n-C14:0) [cytosol] => ADP [cytosol] + H+ [cytosol] + Phosphate [cytosol] + Phosphatidylglycerol (ditetradecanoyl, n-C14:0) [periplasm]. Phosphatidylglycerol transport via ABC system (n-C14:0, periplasm), encoded by WP_013943146.1 or WP_079891556.1.
- ATP [cytosol] + H2O [cytosol] + Phosphatidylglycerol (ditetradec-7-enoyl, n-C14:1) [cytosol] => ADP [cytosol] + H+ [cytosol] + Phosphate [cytosol] + Phosphatidylglycerol (ditetradec-7-enoyl, n-C14:1) [periplasm]. Phosphatidylglycerol transport via ABC system (n-C14:1, periplasm), encoded by WP_013943146.1 or WP_079891556.1.
- ATP [cytosol] + H2O [cytosol] + Phosphatidylglycerol (dihexadecanoyl, n-C16:0) [cytosol] => ADP [cytosol] + H+ [cytosol] + Phosphate [cytosol] + Phosphatidylglycerol (dihexadecanoyl, n-C16:0) [periplasm]. Phosphatidylglycerol transport via ABC system (n-C16:0, periplasm), encoded by WP_013943146.1 or WP_079891556.1.
- ATP [cytosol] + H2O [cytosol] + Phosphatidylglycerol (dihexadec-9-enoyl, n-C16:1) [cytosol] => ADP [cytosol] + H+ [cytosol] + Phosphate [cytosol] + Phosphatidylglycerol (dihexadec-9-enoyl, n-C16:1) [periplasm]. Phosphatidylglycerol transport via ABC system (n-C16:1, periplasm), encoded by WP_013943146.1 or WP_079891556.1.
- ATP [cytosol] + H2O [cytosol] + Phosphatidylglycerol (dioctadecanoyl, n-C18:0) [cytosol] => ADP [cytosol] + H+ [cytosol] + Phosphate [cytosol] + Phosphatidylglycerol (dioctadecanoyl, n-C18:0) [periplasm]. Phosphatidylglycerol transport via ABC system (n-C18:0, periplasm), encoded by WP_013943146.1 or WP_079891556.1.
- ATP [cytosol] + H2O [cytosol] + Phosphatidylglycerol (dioctadec-11-enoyl, n-C18:1) [cytosol] => ADP [cytosol] + H+ [cytosol] + Phosphate [cytosol] + Phosphatidylglycerol (dioctadec-11-enoyl, n-C18:1) [periplasm]. Phosphatidylglycerol transport via ABC system (n-C18:1, periplasm), encoded by WP_013943146.1 or WP_079891556.1.
- ATP [cytosol] + H2O [cytosol] + Phosphatidylglycerophosphate (didodecanoyl, n-C12:0) [cytosol] => ADP [cytosol] + H+ [cytosol] + Phosphate [cytosol] + Phosphatidylglycerophosphate (didodecanoyl, n-C12:0) [periplasm]. Phosphatidylglycerophosphate transport via ABC system (n-C12:0, periplasm), encoded by WP_013943146.1 or WP_079891556.1.
- ATP [cytosol] + H2O [cytosol] + Phosphatidylglycerophosphate (ditetradecanoyl, n-C14:0) [cytosol] => ADP [cytosol] + H+ [cytosol] + Phosphate [cytosol] + Phosphatidylglycerophosphate (ditetradecanoyl, n-C14:0) [periplasm]. Phosphatidylglycerophosphate transport via ABC system (n-C14:0, periplasm), encoded by WP_013943146.1 or WP_079891556.1.
- ATP [cytosol] + H2O [cytosol] + Phosphatidylglycerophosphate (ditetradec-7-enoyl, n-C14:1) [cytosol] => ADP [cytosol] + H+ [cytosol] + Phosphate [cytosol] + Phosphatidylglycerophosphate (ditetradec-7-enoyl, n-C14:1) [periplasm]. Phosphatidylglycerophosphate transport via ABC system (n-C14:1, periplasm), encoded by WP_013943146.1 or WP_079891556.1.
- ATP [cytosol] + H2O [cytosol] + Phosphatidylglycerophosphate (dihexadecanoyl, n-C16:0) [cytosol] => ADP [cytosol] + H+ [cytosol] + Phosphate [cytosol] + Phosphatidylglycerophosphate (dihexadecanoyl, n-C16:0) [periplasm]. Phosphatidylglycerophosphate transport via ABC system (n-C16:0, periplasm), encoded by WP_013943146.1 or WP_079891556.1.
- ATP [cytosol] + H2O [cytosol] + Phosphatidylglycerophosphate (dihexadec-9-enoyl, n-C16:1) [cytosol] => ADP [cytosol] + H+ [cytosol] + Phosphate [cytosol] + Phosphatidylglycerophosphate (dihexadec-9-enoyl, n-C16:1) [periplasm]. Phosphatidylglycerophosphate transport via ABC system (n-C16:1, periplasm), encoded by WP_013943146.1 or WP_079891556.1.
- ATP [cytosol] + H2O [cytosol] + Phosphatidylglycerophosphate (dioctadecanoyl, n-C18:0) [cytosol] => ADP [cytosol] + H+ [cytosol] + Phosphate [cytosol] + Phosphatidylglycerophosphate (dioctadecanoyl, n-C18:0) [periplasm]. Phosphatidylglycerophosphate transport via ABC system (n-C18:0, periplasm), encoded by WP_013943146.1 or WP_079891556.1.
- ATP [cytosol] + H2O [cytosol] + Phosphatidylglycerophosphate (dioctadec-11-enoyl, n-C18:1) [cytosol] => ADP [cytosol] + H+ [cytosol] + Phosphate [cytosol] + Phosphatidylglycerophosphate (dioctadec-11-enoyl, n-C18:1) [periplasm]. Phosphatidylglycerophosphate transport via ABC system (n-C18:1, periplasm), encoded by WP_013943146.1 or WP_079891556.1.
- 3 Sodium [periplasm] + Phosphate [periplasm] => 3 Sodium [cytosol] + Phosphate [cytosol]. Phosphate transport in via three Na+ symporter (periplasm), no gene assigned.
- Sodium [periplasm] + (R)-Pantothenate [periplasm] => Sodium [cytosol] + (R)-Pantothenate [cytosol]. Pantothenate sodium symporter (periplasm), no gene assigned.
- Sodium [periplasm] + Propionate (n-C3:0) [periplasm] => Sodium [cytosol] + Propionate (n-C3:0) [cytosol]. Na+/Propionate symporter (periplasm), encoded by WP_013942944.1.
- H+ [periplasm] + L-Proline [periplasm] <=> H+ [cytosol] + L-Proline [cytosol]. L-proline reversible transport via proton symport (periplasm), encoded by WP_013942990.1.
- Sodium [periplasm] + L-Proline [periplasm] => Sodium [cytosol] + L-Proline [cytosol]. Na+/Proline-L symporter (periplasm), encoded by WP_013942944.1.
- ATP [cytosol] + H2O [cytosol] + Salmochelin-S4 [cytosol] => ADP [cytosol] + H+ [cytosol] + Phosphate [cytosol] + Salmochelin-S4 [periplasm]. Salmochelin S4 transport via ABC system periplasm, encoded by WP_013943273.1.
- H+ [periplasm] + L-Tyrosine [periplasm] <=> H+ [cytosol] + L-Tyrosine [cytosol]. L-tyrosine reversible transport via proton symport (periplasm), encoded by WP_013943875.1.
- H+ [periplasm] + D Arabinose [periplasm] => H+ [cytosol] + D Arabinose [cytosol]. D-arabinose transport via proton symport (periplasm), encoded by WP_079891520.1.
- H+ [periplasm] + D Arabinose [cytosol] => H+ [cytosol] + D Arabinose [periplasm]. D-arabinose transport via proton antiport (periplasm), no gene assigned.

Genes: WP_053225326.1, WP_079891520.1, WP_013943573.1, WP_013942708.1, WP_013942712.1, WP_013943375.1, WP_013943635.1, WP_013942990.1, WP_013943273.1, WP_013943325.1, WP_013944504.1, WP_013942868.1, WP_013943009.1, WP_013943610.1, WP_013943680.1, WP_013943073.1, WP_013943146.1, WP_079891556.1, WP_013942944.1, WP_013943875.1